Nitrate reduction (denitrification) in Paenirhizobium selenitireducens ATCC BAA-1503

Class: Nitrogen metabolism. Proteins placed by automatic annotation (unreviewed entries).

Sub-pathway: dinitrogen from nitrate
Step 2 of 4: nitrite reductase (NO-forming) (EC 1.7.2.1). Genes: RHIZ70_254 (A0A376A9T2)
  nitric oxide + Fe(III)-[cytochrome c] + H2O = Fe(II)-[cytochrome c] + nitrite + 2 H(+) [RHEA:15233]
Step 4 of 4: nitrous-oxide reductase (EC 1.7.2.4). Genes: nosZ (RHIZ70_4140, A0A376AKT0)
  N2 + 2 Fe(III)-[cytochrome c] + H2O = nitrous oxide + 2 Fe(II)-[cytochrome c] + 2 H(+) [RHEA:43108]
